Selenocysteinyl-tRNA(Sec) biosynthesis in Thiohalorhabdus denitrificans

Class: Aminoacyl-tRNA biosynthesis. Proteins placed by automatic annotation (unreviewed entries).

Sub-pathway: L-seryl-tRNA(Sec) from L-serine and tRNA(Sec)
Step 1 of 1: serine--tRNA ligase (EC 6.1.1.11). Genes: serS (SAMN05661077_1338, A0A0P9CTT2)
  tRNA(Ser) + L-serine + ATP = L-seryl-tRNA(Ser) + AMP + diphosphate + H(+) [RHEA:12292]
  tRNA(Sec) + L-serine + ATP = L-seryl-tRNA(Sec) + AMP + diphosphate + H(+) [RHEA:42580]
